One subsystem of Gut microbiome atlas model msp_1150, a genome-scale metabolic model of unclassified Ruminococcaceae (metagenomic species pangenome msp_1150): 16 reactions.
The model file names no subsystems; reactions are grouped by the subsystem or pathway that their identifiers have in BiGG, VMH, KEGG or MetaCyc, so a group may be only a fragment of its pathway.

1. Acetyl-CoA:carbon-dioxide ligase (ADP-forming), EC 6.4.1.2
   ATP + Acetyl-CoA + H2CO3 <=> ADP + Phosphate + H+ + Malonyl-CoA  (cytosol)

2. (3R)-3-Hydroxypalmitoyl-[acyl-carrier-protein]:NADP+ oxidoreductase, EC 1.1.1.100, 2.3.1.85, 2.3.1.86
   NADPH + H+ + 3-oxohexadecanoyl-acp => NADP + R-3-hydroxypalmitoyl-acyl-carrierprotein-  (cytosol)

3. (3R)-3-Hydroxyhexanoyl-[acyl-carrier-protein]:NADP+ oxidoreductase, EC 1.1.1.100, 2.3.1.85, 2.3.1.86
   NADPH + H+ + 3-Oxohexanoyl-[acp] => NADP + D-3-Hydroxyhexanoyl-[acp]  (cytosol)

4. (3R)-3-Hydroxydecanoyl-[acyl-carrier-protein]:NADP+ oxidoreductase, EC 1.1.1.100, 2.3.1.85, 2.3.1.86
   NADPH + H+ + 3-oxodecanoyl-acp => NADP + (R)-3-Hydroxydecanoyl-[acyl-carrier protein]  (cytosol)

5. (3R)-3-Hydroxybutanoyl-[acyl-carrier protein]:NADP+ oxidoreductase, EC 1.1.1.100, 2.3.1.85, 2.3.1.86
   NADP + (R)-3-Hydroxybutanoyl-[acyl-carrier protein] <=> NADPH + H+ + Acetoacetyl-ACP  (cytosol)

6. (3R)-3-Hydroxydodecanoyl-[acyl-carrier-protein]:NADP+ oxidoreductase, EC 1.1.1.100, 2.3.1.85, 2.3.1.86
   NADPH + H+ + 3-oxododecanoyl-acp => NADP + D-3-Hydroxydodecanoyl-[acp]  (cytosol)

7. (3R)-3-Hydroxyoctanoyl-[acyl-carrier-protein]:NADP+ oxidoreductase, EC 1.1.1.100, 2.3.1.85, 2.3.1.86
   NADPH + H+ + 3-oxooctanoyl-acp => NADP + (R)-3-Hydroxyoctanoyl-[acyl-carrier protein]  (cytosol)

8. (3R)-3-Hydroxytetradecanoyl-[acyl-carrier-protein]:NADP+, EC 1.1.1.100, 2.3.1.85, 2.3.1.86
   NADPH + H+ + 3-oxotetradecanoyl-acp => NADP + HMA  (cytosol)

9. Oleoyl-[acyl-carrier-protein] hydrolase, EC 2.3.1.85, 3.1.2.14
   H2O + hexadecanoyl-acp => H+ + Palmitate + ACP  (cytosol)

10. Oleoyl-[acyl-carrier-protein] hydrolase, EC 3.1.2.14
   H2O + Octadecenoyl-ACP => H+ + Oleate + ACP  (cytosol)

11. Dodecanoyl-[acyl-carrier-protein] hydrolase, EC 3.1.2.21, 3.1.2.14
   H2O + Dodecanoyl-ACP => H+ + ddca + ACP  (cytosol)

12. 3oxoacyl-acp reductase (c18:0), EC 1.1.1.100
   NADPH + H+ + 3-Oxostearoyl-[acp] => NADP + 3-Hydroxystearoyl-[acp]  (cytosol)

13. fatty-acyl-ACP hydrolase, EC 3.1.2.14, 3.1.2.-
   H2O + Decanoyl-ACP => H+ + Decanoate + ACP  (cytosol)

14. fatty-acyl-ACP hydrolase, EC 3.1.2.14
   H2O + Myristoyl-ACP => H+ + Myristic acid + ACP  (cytosol)

15. fatty-acyl-ACP hydrolase, EC 3.1.2.14, 3.1.2.-
   H2O + Octanoyl-ACP => H+ + octanoate + ACP  (cytosol)

16. fatty-acyl-ACP hydrolase, EC 3.1.2.14
   H2O + Octadecanoyl-ACP => H+ + ocdca + ACP  (cytosol)

Subsystem: Fatty acid biosynthesis